# Lysine degradation - Yersinia kristensenii
KEGG pathway yki00310
Organism: Yersinia kristensenii (Prokaryotes > Bacteria > Enterobacteria > Yersinia)
Projected from a reference pathway through KEGG orthologs, so not all of it need apply to this organism.
Class: Metabolism > Amino acid metabolism

Reactions:
5-Oxopentanoate <=> Glutarate. 5-Oxopentanoate + NAD+ + H2O <=> Glutarate + NADH + H+ (R02401, EC 1.2.1.20). Catalysed by succinate-semialdehyde dehydrogenase / glutarate-semialdehyde dehydrogenase: HRD70_02235.
Crotonoyl-CoA => (S)-3-Hydroxybutanoyl-CoA. (S)-3-Hydroxybutanoyl-CoA <=> Crotonoyl-CoA + H2O (R03026, EC 4.2.1.17). Catalysed by 3-hydroxyacyl-CoA dehydrogenase / enoyl-CoA hydratase / 3-hydroxybutyryl-CoA epimerase: fadJ (HRD70_11320); 3-hydroxyacyl-CoA dehydrogenase / enoyl-CoA hydratase / 3-hydroxybutyryl-CoA epimerase / enoyl-CoA isomerase: fadB (HRD70_05905).
(S)-3-Hydroxybutanoyl-CoA <=> Acetoacetyl-CoA. (S)-3-Hydroxybutanoyl-CoA + NAD+ <=> Acetoacetyl-CoA + NADH + H+ (R01975, EC 1.1.1.35). Catalysed by 3-hydroxyacyl-CoA dehydrogenase / enoyl-CoA hydratase / 3-hydroxybutyryl-CoA epimerase: fadJ; 3-hydroxyacyl-CoA dehydrogenase / enoyl-CoA hydratase / 3-hydroxybutyryl-CoA epimerase / enoyl-CoA isomerase: fadB.
Acetoacetyl-CoA => Acetyl-CoA. 2 Acetyl-CoA <=> CoA + Acetoacetyl-CoA (R00238, EC 2.3.1.9). Catalysed by acetyl-CoA C-acetyltransferase: HRD70_02615.
L-Lysine <=> D-Lysine (R00460, EC 5.1.1.10). Catalysed by amino-acid racemase: HRD70_11380.
2-Oxoadipate => (R)-2-Hydroxyglutarate. 2-Oxoadipate + Oxygen <=> (R)-2-Hydroxyglutarate + CO2 (R13011, EC 1.13.11.93). Catalysed by 2-oxoadipate dioxygenase/decarboxylase: HRD70_12610.
(R)-2-Hydroxyglutarate <=> 2-Oxoglutarate (R13036, EC 1.1.-.-). Catalysed by (R)-2-hydroxyglutarate dehydrogenase: HRD70_14770.
[Dihydrolipoyllysine-residue succinyltransferase] S-glutaryldihydrolipoyllysine => Glutaryl-CoA. Glutaryl-CoA + Enzyme N6-(dihydrolipoyl)lysine <=> CoA + [Dihydrolipoyllysine-residue succinyltransferase] S-glutaryldihydrolipoyllysine (R02571, EC 2.3.1.61). Catalysed by 2-oxoglutarate dehydrogenase E2 component (dihydrolipoamide succinyltransferase): odhB (HRD70_19675).
Enzyme N6-(dihydrolipoyl)lysine => Enzyme N6-(lipoyl)lysine. Enzyme N6-(dihydrolipoyl)lysine + NAD+ <=> Enzyme N6-(lipoyl)lysine + NADH + H+ (R07618, EC 1.8.1.4). Catalysed by dihydrolipoyl dehydrogenase: lpdA (HRD70_08400), HRD70_05145.
L-Lysine => Cadaverine. L-Lysine <=> Cadaverine + CO2 (R00462, EC 4.1.1.18). Catalysed by lysine decarboxylase: HRD70_22055.
Acetoacetate + Butanoyl-CoA => Acetoacetyl-CoA. Butanoyl-CoA + Acetoacetate <=> Butanoic acid + Acetoacetyl-CoA (R01365, EC 2.8.3.9). Catalysed by acetate CoA/acetoacetate CoA-transferase alpha subunit: atoD (HRD70_02600); acetate CoA/acetoacetate CoA-transferase beta subunit: HRD70_02605.
4-Trimethylammoniobutanal => 4-Trimethylammoniobutanoate. 4-Trimethylammoniobutanal + NAD+ + H2O <=> 4-Trimethylammoniobutanoate + NADH + H+ (R03283, EC 1.2.1.3). Catalysed by aldehyde dehydrogenase (NAD+): HRD70_13195.
